poly-hydroxy fatty acids biosynthesis

Organism: Brassica oleracea var. capitata
Source: Boleracea_capitataCyc enzyme list, placed on PMN pathways by enzyme name (computationally predicted pathway/genome database)

Identifier: PWY-6710
Synonyms: free fatty acid epoxidation via a P450
Pathway class: Hydroxylated Fatty Acid Biosynthesis
Linked pathways: 9,10-epoxystearate -> cutin biosynthesis
Evidence in the reference record: experimental
References: PMID 19120447

Summary (from the reference record of this pathway):
An Arabidopsis cytochrome P450, CYP77A4, was shown to catalyze expoxidation of free fatty acids, the first one of its kind characterized in plants [PMID 19120447]. The epoxides can be further metabolized by epoxide hydrolases and fatty acid hydroxylases to diols and poly-hydroxy fatty acids. Some of the derived metabolites are cutin monomers, i.e. 18-hydroxy-9,10-epoxystearate (see cutin biosynthesis), some others have antifungal properties possibly involved in plant defense, i.e. 12,13,17-trihydroxyoctadeca-9-enoate.

Steps:
1. α-linolenate + NADPH + dioxygen + H+ => (9Z,12Z)-15,16-epoxyoctadeca-9,12-dienoate + NADP+ + H2O (EC 1.14.13; RXN-12139)
   enzyme: linolenate epoxidase, encoded by Bol031312, Bol015369, Bol028741
2. (9Z,12Z)-15,16-epoxyoctadeca-9,12-dienoate + H2O => (9Z,12Z)-15,16-dihydroxyoctadeca-9,12-dienoate (EC 3.3.2.10; RXN-12140)
   no enzyme is linked to this step in the database
3. α-linolenate + dioxygen + NADPH + H+ => (12Z,15Z)-9,10-epoxyoctadeca-12,15-dienoate + NADP+ + H2O (EC 1.14.13; RXN-12137)
   enzyme: linolenate epoxidase, encoded by Bol031312, Bol015369, Bol028741
4. (12Z,15Z)-9,10-epoxyoctadeca-12,15-dienoate + H2O => (12Z,15Z)-9,10-dihydroxyoctadeca-12,15-dienoate (EC 3.3.2.10; RXN-12141)
   no enzyme is linked to this step in the database
5. α-linolenate + dioxygen + NADPH + H+ => (9Z,15Z)-12,13-epoxy-octadeca-9,15-dienoate + NADP+ + H2O (EC 1.14.13; RXN-12138)
   enzyme: linolenate epoxidase, encoded by Bol031312, Bol015369, Bol028741
6. (9Z,15Z)-12,13-epoxy-octadeca-9,15-dienoate + H2O => (9Z,15Z)-12,13-dihydroxyoctadeca-9,15-dienoate (EC 3.3.2.10; RXN-12142)
   no enzyme is linked to this step in the database
7. a [glycerolipid]-linoleate + 2 ferrocytochrome b5 + dioxygen + 2 H+ => a [glycerolipid]-vernolate + 2 ferricytochrome b5 + H2O (EC 1.14.18; RXN-9703)
   enzyme: linoleate 12-epoxygenase, encoded by Bol031312, Bol015369, Bol028741
8. vernolate + NADPH + dioxygen + H+ => 9,10-12,13-diepoxyoctadecanoate + NADP+ + H2O (EC 1.14.13; RXN-12136)
   enzyme: vernolate expoxidase, encoded by Bol031312, Bol015369, Bol028741
9. vernolate + H2O => (9Z)-12,13-dihydroxyoctadeca-9-enoate (EC 3.3.2.10; RXN-12134)
   no enzyme is linked to this step in the database
10. (9Z)-12,13-dihydroxyoctadeca-9-enoate + dioxygen + NADPH + H+ => (9Z)-12,13,17-trihydroxyoctadeca-9-enoate + NADP+ + H2O (EC 1.14.13; RXN-12135)
   no enzyme is linked to this step in the database
11. oleate + NADPH + dioxygen + H+ => 9,10-epoxystearate + NADP+ + H2O (EC 1.14.13; RXN-12143)
   enzyme: oleate epoxidase, encoded by Bol031312, Bol015369, Bol028741

Genes (3): Bol031312, Bol015369, Bol028741
